# Valine, leucine and isoleucine biosynthesis - Aristaeella hokkaidonensis
KEGG pathway ahc00290
Organism: Aristaeella hokkaidonensis (Prokaryotes > Bacteria > Clostridia > Aristaeella)
Derived from the reference map by orthology, which does not show that the pathway is active here.
Only part of this genome's gene assignments is listed here.
Class: Metabolism > Amino acid metabolism

Reactions:
* Pyruvate => (S)-2-Acetolactate. (S)-2-Acetolactate + CO2 <=> 2 Pyruvate (R00226, EC 2.2.1.6). Catalysed by acetolactate synthase I/II/III large subunit: JYE49_00775.
* 3-Methyl-2-oxobutanoic acid => L-Valine. L-Valine + 2-Oxoglutarate <=> 3-Methyl-2-oxobutanoic acid + L-Glutamate (R01214, EC 2.6.1.42). Catalysed by branched-chain amino acid aminotransferase: JYE49_03460.
* 2-Oxobutanoate => (S)-2-Aceto-2-hydroxybutanoate. Pyruvate + 2-Oxobutanoate <=> (S)-2-Aceto-2-hydroxybutanoate + CO2 (R08648, EC 2.2.1.6). Catalysed by acetolactate synthase I/II/III large subunit: JYE49_00775.
* (S)-3-Methyl-2-oxopentanoic acid => L-Isoleucine. L-Isoleucine + 2-Oxoglutarate <=> (S)-3-Methyl-2-oxopentanoic acid + L-Glutamate (R02199, EC 2.6.1.42). Catalysed by branched-chain amino acid aminotransferase: JYE49_03460.
* (R)-2-Methylmalate => 2-Methylmaleate. (R)-2-Methylmalate <=> 2-Methylmaleate + H2O (R03896, EC 4.2.1.35). Catalysed by 3-isopropylmalate/(R)-2-methylmalate dehydratase large subunit: JYE49_11635.
* 2-Methylmaleate => D-erythro-3-Methylmalate. 2-Methylmaleate + H2O <=> D-erythro-3-Methylmalate (R03898, EC 4.2.1.35). Catalysed by 3-isopropylmalate/(R)-2-methylmalate dehydratase large subunit: JYE49_11635.
* 3-Methyl-2-oxobutanoic acid + Acetyl-CoA => alpha-Isopropylmalate. alpha-Isopropylmalate + CoA <=> Acetyl-CoA + 3-Methyl-2-oxobutanoic acid + H2O (R01213, EC 2.3.3.13). Catalysed by 2-isopropylmalate synthase: JYE49_04650.
* alpha-Isopropylmalate <=> 2-Isopropylmaleate. alpha-Isopropylmalate <=> 2-Isopropylmaleate + H2O (R03968, EC 4.2.1.33). Catalysed by 3-isopropylmalate/(R)-2-methylmalate dehydratase large subunit: JYE49_11635.
* (2R,3S)-3-Isopropylmalate <=> 2-Isopropylmaleate. (2R,3S)-3-Isopropylmalate <=> 2-Isopropylmaleate + H2O (R04001, EC 4.2.1.33). Catalysed by 3-isopropylmalate/(R)-2-methylmalate dehydratase large subunit: JYE49_11635.
* L-Leucine <=> 4-Methyl-2-oxopentanoate. L-Leucine + 2-Oxoglutarate <=> 4-Methyl-2-oxopentanoate + L-Glutamate (R01090, EC 2.6.1.42). Catalysed by branched-chain amino acid aminotransferase: JYE49_03460.
